Organism: Acidithiobacillus ferrooxidans ATCC 23270. Proteins placed by automatic annotation (unreviewed entries).

Sub-pathway: 7,8-dihydroneopterin triphosphate from GTP
Step 1 of 1: GTP cyclohydrolase I (EC 3.5.4.16). Genes: folE2 (AFE_1973, B7JC68)
  GTP + H2O = 7,8-dihydroneopterin 3'-triphosphate + formate + H(+) [RHEA:17473]

Pathway: 7,8-dihydroneopterin triphosphate biosynthesis (cofactor biosynthesis) in Acidithiobacillus ferrooxidans ATCC 23270.
